Menaquinone biosynthesis in Mangrovimonas yunxiaonensis

Class: Quinol/quinone metabolism. Proteins placed by automatic annotation (unreviewed entries).

Sub-pathway: menaquinol from 1,4-dihydroxy-2-naphthoate
Step 1 of 2: 1,4-dihydroxy-2-naphthoate polyprenyltransferase (EC 2.5.1.74). Genes: menA (IA57_11730, A0A084THB3)
  an all-trans-polyprenyl diphosphate + 1,4-dihydroxy-2-naphthoate + H(+) = a 2-demethylmenaquinol + CO2 + diphosphate [RHEA:26478]
Step 2 of 2: demethylmenaquinone methyltransferase (EC 2.1.1.163). Genes: menG (IA57_07745, A0A084TI33)
  a 2-demethylmenaquinol + S-adenosyl-L-methionine = a menaquinol + S-adenosyl-L-homocysteine + H(+) [RHEA:42640]

Not placed at a step:
Member: 2-succinyl-5-enolpyruvyl-6-hydroxy-3-cyclohexene-1-carboxylic-acid synthase (EC 2.2.1.9). Genes: menD (IA57_12145, A0A084THI7)
  isochorismate + 2-oxoglutarate + H(+) = 5-enolpyruvoyl-6-hydroxy-2-succinyl-cyclohex-3-ene-1-carboxylate + CO2 [RHEA:25593]
Member: 1,4-dihydroxy-2-naphthoyl-CoA synthase (EC 4.1.3.36). Genes: menB (IA57_11725, A0A084THB2)
  2-succinylbenzoyl-CoA + H(+) = 1,4-dihydroxy-2-naphthoyl-CoA + H2O [RHEA:26562]
